# Protein modification > glycosylation > N-linked glycosylation > dolichol-phosphate-linked oligosaccharide precursor assembly > ALG13-ALG14 UDP-N-acetylglucosamine transferase heterodimer > membrane-anchor component ALG14

Organism: Oryza sativa ssp. japonica
Source: MapMan bin assignment (PLAZA 5.0)

Genes assigned to this bin (1):
- LOC4333143 (uncharacterized LOC4333143)

Identifier: 18.1.1.4.2.2
Parent bin: Protein modification > glycosylation > N-linked glycosylation > dolichol-phosphate-linked oligosaccharide precursor assembly > ALG13-ALG14 UDP-N-acetylglucosamine transferase heterodimer
